Glycolysis / Gluconeogenesis in unclassified Lachnospiraceae (metagenomic species pangenome msp_1428)
Subsystem of Gut microbiome atlas model msp_1428, a genome-scale metabolic model of unclassified Lachnospiraceae (metagenomic species pangenome msp_1428). It holds 18 reactions.
The model file names no subsystems; reactions are grouped by the subsystem or pathway that their identifiers have in BiGG, VMH, KEGG or MetaCyc, so a group may be only a fragment of its pathway.

1. ATP:oxaloacetate carboxy-lyase (transphosphorylating), EC 4.1.1.49
   ATP + Oxaloacetate + H+ => ADP + CO2 + Phosphoenolpyruvate  (cytosol)

2. ATP:pyruvate O2-phosphotransferase, EC 2.7.1.40
   ADP + Phosphoenolpyruvate => ATP + Pyruvate  (cytosol)

3. pyruvate:thiamin diphosphate acetaldehydetransferase, EC 1.2.4.1, 2.2.1.6, 4.1.1.1
   Pyruvate + TPP + H+ => CO2 + 2-Hydroxyethyl-ThPP  (cytosol)

4. 2-(alpha-Hydroxyethyl)thiamine diphosphate:lipoamide, EC 1.2.4.1
   Lipoamide + 2-Hydroxyethyl-ThPP => TPP + S-Acetyldihydrolipoamide  (cytosol)

5. acetyl-CoA:enzyme N6-(dihydrolipoyl)lysine S-acetyltransferase, EC 2.3.1.12
   Acetyl-CoA + Dihydrolipoamide <=> CoA + S-Acetyldihydrolipoamide  (cytosol)

6. 2-Phospho-D-glycerate hydro-lyase, EC 4.2.1.11
   2-Phospho-D-glycerate <=> H2O + Phosphoenolpyruvate  (cytosol)

7. Ethanol:NAD+ oxidoreductase, EC 1.1.1.1, 1.1.1.71
   NAD + Ethanol <=> NADH + H+ + Acetaldehyde  (cytosol)

8. Acetaldehyde:NAD+ oxidoreductase, EC 1.2.1.3, 1.2.1.5
   H2O + NAD + Acetaldehyde => NADH + Acetate + 2 H+  (cytosol)

9. alpha-D-Glucose 1-phosphate 1,6-phosphomutase, EC 5.4.2.2, 5.4.2.5
   Glucose-1-phosphate <=> D-glucose-6-phosphate  (cytosol)

10. alpha-D-Glucose 6-phosphate ketol-isomerase, EC 5.1.3.15, 5.3.1.9
   D-glucose-6-phosphate <=> beta-D-Glucose 6-phosphate  (cytosol)

11. beta-D-Glucose 6-phosphate ketol-isomerase, EC 5.3.1.9
   beta-D-Glucose 6-phosphate <=> D-fructose-6-phosphate  (cytosol)

12. D-Glyceraldehyde-3-phosphate ketol-isomerase, EC 5.3.1.1
   Glyceraldehyde3-phosphate <=> Glycerone-phosphate  (cytosol)

13. 2-Phospho-D-glycerate 2,3-phosphomutase, EC 5.4.2.1, 5.4.2.4
   2-Phospho-D-glycerate <=> 3-Phosphoglycerate  (cytosol)

14. alpha-D-Glucose 1-epimerase, EC 5.1.3.3
   D-Glucose <=> beta-D-Glucose  (cytosol)

15. ATP:D-glucose 6-phosphotransferase, EC 2.7.1.1, 2.7.1.2
   ATP + beta-D-Glucose => ADP + beta-D-Glucose 6-phosphate  (cytosol)

16. Arbutin 6-phosphate glucohydrolase, EC 3.2.1.86
   H2O + Arbutin-6P => Quinol + beta-D-Glucose 6-phosphate  (cytosol)

17. Salicin 6-phosphate glucohydrolase, EC 3.2.1.86
   H2O + Salicin-6P => beta-D-Glucose 6-phosphate + Saligenin  (cytosol)

18. Protein-N(pai)-phosphohistidine:sugar N(pai)-phosphotransferase, EC 2.7.1.69
   D-Glucose + H+ + Protein N-pros-phosphohistidine => D-glucose-6-phosphate + Protein histidine  (cytosol)